Terpenoid backbone biosynthesis in unclassified Christensenellaceae-Catabacteriaceae (metagenomic species pangenome msp_1094)
Subsystem of Gut microbiome atlas model msp_1094, a genome-scale metabolic model of unclassified Christensenellaceae-Catabacteriaceae (metagenomic species pangenome msp_1094). It holds 13 reactions.
The model file names no subsystems; reactions are grouped by the subsystem or pathway that their identifiers have in BiGG, VMH, KEGG or MetaCyc, so a group may be only a fragment of its pathway.

1. (R)-Mevalonate:NAD+ oxidoreductase (CoA-acetylating) (rxn01500), EC 1.1.1.88
   2 NAD + CoA + Mevalonic acid <-> 2 NADH + 2 H+ + HMG-CoA  (cytosol)

2. ATP:(R)-5-phosphomevalonate phosphotransferase (rxn02322), EC 2.7.4.2
   ATP + 5-phosphomevalonate <-> ADP + 5-diphosphomevalonate  (cytosol)

3. ATP:(R)-5-diphosphomevalonate carboxy-lyase (dehydrating) (rxn00829), EC 4.1.1.33
   ATP + 5-diphosphomevalonate -> ADP + Phosphate + CO2 + Isopentenyldiphosphate  (cytosol)

4. Isopentenyl-diphosphate delta3-delta2-isomerase (rxn00830), EC 5.3.3.2
   Isopentenyldiphosphate <-> DMAPP  (cytosol)

5. Dimethylallyl-diphosphate:isopentenyl-diphosphate (rxn01213), EC 2.5.1.1, 2.5.1.10, 2.5.1.29
   Isopentenyldiphosphate + DMAPP -> PPi + Geranyldiphosphate  (cytosol)

6. Geranyl-diphosphate:isopentenyl-diphosphate geranyltrans-transferase (rxn01466), EC 2.5.1.1, 2.5.1.10, 2.5.1.29
   Isopentenyldiphosphate + Geranyldiphosphate -> PPi + Farnesyldiphosphate  (cytosol)

7. decaprenyl synthase (rxn10785), EC 2.5.1.91
   7 Isopentenyldiphosphate + Farnesyldiphosphate -> 7 PPi + all trans Decaprenyl diphosphate  (cytosol)

8. di-trans,poly-cis-Decaprenyl-diphosphate:isopentenyl-diphosphate (rxn04308), EC 2.5.1.31
   7 Isopentenyldiphosphate + trans,trans,cis-Geranylgeranyl diphosphate -> 7 PPi + Bactoprenyl diphosphate  (cytosol)

9. CTP: 2-C-Methyl-D-erythritol 4-phosphate cytidylyltransferase (rxn03907), EC 2.7.7.60
   CTP + 2-C-methyl-D-erythritol4-phosphate <-> PPi + 4--cytidine5-diphospho-2-C-methyl-D-erythritol  (cytosol)

10. 1-Deoxy-D-xylulose-5-phosphate isomeroreductase (rxn03958), EC 1.1.1.267
   NADP + 2-C-methyl-D-erythritol4-phosphate <-> NADPH + H+ + 1-deoxy-D-xylulose5-phosphate  (cytosol)

11. (E)-4-hydroxy-3-methylbut-2-en-1-yl-diphosphate:oxidized ferredoxinoxidoreductase (hydrating) (rxn14070), EC 1.17.7.1
   2-C-methyl-D-erythritol2-4-cyclodiphosphate + 2 Reducedferredoxin <-> H2O + 1-Hydroxy-2-methyl-2-butenyl 4-diphosphate + 2 Oxidizedferredoxin  (cytosol)

12. isopentenyl-diphosphate:NAD(P)+ oxidoreductase (rxn04113), EC 1.17.1.2
   NADPH + H+ + 1-Hydroxy-2-methyl-2-butenyl 4-diphosphate -> H2O + NADP + Isopentenyldiphosphate  (cytosol)

13. 1-hydroxy-2-methyl-2-(E)-butenyl 4-diphosphate reductase (dmpp) (rxn08352), EC 1.17.1.2
   NADH + H+ + 1-Hydroxy-2-methyl-2-butenyl 4-diphosphate -> H2O + NAD + DMAPP  (cytosol)